AMP biosynthesis via de novo pathway in Neotabrizicola shimadae

Class: Purine metabolism. Proteins placed by automatic annotation (unreviewed entries).

Sub-pathway: AMP from IMP
Step 1 of 2: adenylosuccinate synthase (EC 6.3.4.4). Genes: purA (JO391_01600, A0A8G0ZX14)
  IMP + L-aspartate + GTP = N(6)-(1,2-dicarboxyethyl)-AMP + GDP + phosphate + 2 H(+) [RHEA:15753]
Step 2 of 2: adenylosuccinate lyase (EC 4.3.2.2). Genes: JO391_07755 (A0A8G1EEH8)
  N(6)-(1,2-dicarboxyethyl)-AMP = fumarate + AMP [RHEA:16853]
  (2S)-2-[5-amino-1-(5-phospho-beta-D-ribosyl)imidazole-4-carboxamido]succinate = 5-amino-1-(5-phospho-beta-D-ribosyl)imidazole-4-carboxamide + fumarate [RHEA:23920]
